# Arginine and proline metabolism - Corynebacterium atrinae
KEGG pathway catr00330
Organism: Corynebacterium atrinae (Prokaryotes > Bacteria > Actinomycetota > Corynebacterium)
Derived from the reference map by orthology, which does not show that the pathway is active here.
Class: Metabolism > Amino acid metabolism

## Proline biosynthesis, glutamate => proline (module M00015, complete in this genome)
Step 1: L-Glutamate => L-Glutamyl 5-phosphate. ATP + L-Glutamate <=> ADP + L-Glutamyl 5-phosphate (R00239, EC 2.7.2.11). Catalysed by glutamate 5-kinase: proB (CATRI_09650).
Step 2: L-Glutamyl 5-phosphate => L-Glutamate 5-semialdehyde. L-Glutamate 5-semialdehyde + Orthophosphate + NADP+ <=> L-Glutamyl 5-phosphate + NADPH + H+ (R03313, EC 1.2.1.41). Catalysed by glutamate-5-semialdehyde dehydrogenase: proA (CATRI_09640).
Step 3: L-Glutamate 5-semialdehyde <=> (S)-1-Pyrroline-5-carboxylate. L-Glutamate 5-semialdehyde <=> (S)-1-Pyrroline-5-carboxylate + H2O (R03314). Non-enzymatic.
Step 4: (S)-1-Pyrroline-5-carboxylate <=> L-Proline. L-Proline + NADP+ <=> (S)-1-Pyrroline-5-carboxylate + NADPH + H+ (R01251, EC 1.5.1.2). Catalysed by pyrroline-5-carboxylate reductase: proC (CATRI_01585).

## Proline degradation, proline => glutamate (module M00970, complete in this genome)
Step 1: L-Proline => (S)-1-Pyrroline-5-carboxylate. L-Proline + Quinone <=> (S)-1-Pyrroline-5-carboxylate + Hydroquinone (R01253, EC 1.5.5.2). Catalysed by RHH-type transcriptional regulator, proline utilization regulon repressor / proline dehydrogenase / delta 1-pyrroline-5-carboxylate dehydrogenase: putA (CATRI_12110).
Step 2: (S)-1-Pyrroline-5-carboxylate <=> L-Glutamate 5-semialdehyde. L-Glutamate 5-semialdehyde <=> (S)-1-Pyrroline-5-carboxylate + H2O (R03314). Non-enzymatic.
Step 3: L-Glutamate 5-semialdehyde => L-Glutamate. L-Glutamate 5-semialdehyde + NADP+ + H2O <=> L-Glutamate + NADPH + H+ (R13148, EC 1.2.1.88). Catalysed by RHH-type transcriptional regulator, proline utilization regulon repressor / proline dehydrogenase / delta 1-pyrroline-5-carboxylate dehydrogenase: putA.

## Further reactions
  (S)-1-Pyrroline-5-carboxylate <=> L-Proline. L-Proline + NAD+ <=> (S)-1-Pyrroline-5-carboxylate + NADH + H+ (R01248, EC 1.5.1.2). Catalysed by pyrroline-5-carboxylate reductase: proC.
  4-Guanidinobutanamide => 4-Guanidinobutanoate. 4-Guanidinobutanamide + H2O <=> 4-Guanidinobutanoate + Ammonia (R03180, EC 3.5.1.4). Catalysed by amidase: nylA (CATRI_12545).
  Putrescine => 4-Aminobutyraldehyde. Putrescine + Oxygen + H2O <=> 4-Aminobutyraldehyde + Ammonia + Hydrogen peroxide (R01151, EC 1.4.3.10). Catalysed by putrescine oxidase: puo (CATRI_03775).
  L-Glutamate 5-semialdehyde => L-Glutamate. L-Glutamate 5-semialdehyde + NAD+ + H2O <=> L-Glutamate + NADH + H+ (R00245, EC 1.2.1.88). Catalysed by RHH-type transcriptional regulator, proline utilization regulon repressor / proline dehydrogenase / delta 1-pyrroline-5-carboxylate dehydrogenase: putA.
  (S)-1-Pyrroline-5-carboxylate => L-Glutamate. (S)-1-Pyrroline-5-carboxylate + NAD+ + 2 H2O <=> L-Glutamate + NADH + H+ (R00707, EC 1.2.1.88). Catalysed by RHH-type transcriptional regulator, proline utilization regulon repressor / proline dehydrogenase / delta 1-pyrroline-5-carboxylate dehydrogenase: putA.
  L-1-Pyrroline-3-hydroxy-5-carboxylate => Hydroxyproline. Hydroxyproline + NAD+ <=> L-1-Pyrroline-3-hydroxy-5-carboxylate + NADH + H+ (R03291, EC 1.5.1.2). Catalysed by pyrroline-5-carboxylate reductase: proC.
  L-1-Pyrroline-3-hydroxy-5-carboxylate => Hydroxyproline. Hydroxyproline + NADP+ <=> L-1-Pyrroline-3-hydroxy-5-carboxylate + NADPH + H+ (R03293, EC 1.5.1.2). Catalysed by pyrroline-5-carboxylate reductase: proC.
  L-4-Hydroxyglutamate semialdehyde => L-erythro-4-Hydroxyglutamate. L-erythro-4-Hydroxyglutamate + NADH + H+ <=> L-4-Hydroxyglutamate semialdehyde + NAD+ + H2O (R05051, EC 1.2.1.88). Catalysed by RHH-type transcriptional regulator, proline utilization regulon repressor / proline dehydrogenase / delta 1-pyrroline-5-carboxylate dehydrogenase: putA.
  L-1-Pyrroline-3-hydroxy-5-carboxylate => L-erythro-4-Hydroxyglutamate. L-1-Pyrroline-3-hydroxy-5-carboxylate + NAD+ + 2 H2O <=> L-erythro-4-Hydroxyglutamate + NADH + H+ (R04444, EC 1.2.1.88). Catalysed by RHH-type transcriptional regulator, proline utilization regulon repressor / proline dehydrogenase / delta 1-pyrroline-5-carboxylate dehydrogenase: putA.
  L-1-Pyrroline-3-hydroxy-5-carboxylate => L-erythro-4-Hydroxyglutamate. L-1-Pyrroline-3-hydroxy-5-carboxylate + NADP+ + 2 H2O <=> L-erythro-4-Hydroxyglutamate + NADPH + H+ (R04445, EC 1.2.1.88). Catalysed by RHH-type transcriptional regulator, proline utilization regulon repressor / proline dehydrogenase / delta 1-pyrroline-5-carboxylate dehydrogenase: putA.

## Modules complete in this genome
  Proline biosynthesis, glutamate => proline (M00015)
  Proline degradation, proline => glutamate (M00970)
